Organism: Musa acuminata
Source: MapMan bin assignment (PLAZA 5.0)

Component KNOLLE (1):
Ma01_g17220

Component NPSN11 (2):
Ma11_g06830, Ma10_g08630

Component SYP71 (3):
Ma06_g23230, Ma05_g08950, Ma09_g00140

Component VAMP721/VAMP722 (9):
Ma02_g19450, Ma04_g28820, Ma06_g06060, Ma07_g01750, Ma08_g03170, Ma08_g20110, Ma09_g10640, Ma09_g25870, Ma09_g31500

MapMan bin: Cell cycle organisation > cytokinesis > cell-plate formation > SNARE cell-plate vesicle fusion complex
Identifier: 13.4.2.3
Parent bin: Cell cycle organisation > cytokinesis > cell-plate formation
Child terms with annotated genes: Cell cycle organisation > cytokinesis > cell-plate formation > SNARE cell-plate vesicle fusion complex > Qa-SNARE component KNOLLE (1); Cell cycle organisation > cytokinesis > cell-plate formation > SNARE cell-plate vesicle fusion complex > Qb-SNARE component NPSN11 (2); Cell cycle organisation > cytokinesis > cell-plate formation > SNARE cell-plate vesicle fusion complex > Qc-SNARE component SYP71 (3); Cell cycle organisation > cytokinesis > cell-plate formation > SNARE cell-plate vesicle fusion complex > R-SNARE component VAMP721/VAMP722 (9)
